A KEGG organism pathway
Organism: Eumetopias jubatus (Steller sea lion) (Eukaryotes > Animals > Mammals > Carnivora)
Genes are placed on KEGG's reference pathway by orthology. The organism may not use every step.

[Interactions and regulation (reference wiring, genes placed by orthology)]
- HHEX acts indirectly on PDX1.
- PDX1 induces expression of NR5A2.
- MNX1 acts indirectly on PDX1.
- ONECUT1 induces expression of PDX1.
- ONECUT1 induces expression of HNF1B and NEUROG3.
- NEUROG3 induces expression of NKX2-2, PAX6, PAX4 and NEUROD1.
- NKX2-2 acts indirectly on NKX6-1.
- HES1 inhibits NEUROG3.
- FOXA2 induces expression of PDX1.
- PDX1 induces expression of NKX6-1 and HNF4A.
- HNF4A induces expression of PKLR and SLC2A2.
- MAFA induces expression of PDX1 and INS.
- PAX6 induces expression of PDX1, IAPP, GCK and INS.
- HNF1A induces expression of HNF4A, HNF4G and FOXA3.
- NKX2-2 induces expression of INS, GCK and IAPP.
- NEUROD1 induces expression of INS, GCK and IAPP.

[Genes]
- INS (114220406): insulin [K04526]
- HES1 (114207151): hairy and enhancer of split 1 [K06054]
- HNF4A (114223200): hepatocyte nuclear factor 4-alpha [K07292]
- SLC2A2 (114207055): solute carrier family 2, facilitated glucose transporter member 2 isoform X1 [K07593]
- PDX1 (114209299): insulin promoter factor 1 [K07594]
- MAFA (114201060): transcription factor MAFA [K07595]
- HHEX (114205156): homeobox protein HEX [K08024]
- MNX1 (114200335): homeobox protein HB9 [K08025]
- ONECUT1 (114206477): one cut domain, family member 1 (hepatocyte nuclear factor 6) [K08026]
- NR5A2 (114221965): nuclear receptor subfamily 5 group A member 2 [K08027]
- NEUROG3 (114214088): neurogenin 3 [K08028]
- NKX2-2 (114224487): homeobox protein Nkx-2.2 [K08029]
- NKX6-1 (114224874): homeobox protein Nkx-6.1 [K08030]
- PAX6 (114196907): paired box protein 6 [K08031]
- PAX4 (114210568): paired box protein 4 [K08032]
- NEUROD1 (114225814): neurogenic differentiation factor 1 [K08033]
- HNF1B (114213944): transcription factor 2, hepatocyte nuclear factor 1-beta [K08034]
- FOXA2 (114224545): forkhead box protein A2, hepatocyte nuclear factor 3-beta [K08035]
- HNF1A (114219176): transcription factor 1, hepatocyte nuclear factor 1-alpha [K08036]
- HNF4G (114216170): hepatocyte nuclear factor 4-gamma [K08037]
- FOXA3 (114197035): forkhead box protein A3, hepatocyte nuclear factor 3-gamma [K08038]
- IAPP (114200899): islet amyloid polypeptide [K08039]
- BHLHA15 (114197442): class A basic helix-loop-helix protein 15 [K08040]
- PKLR (114198647): pyruvate kinase PKLR isoform X1 [K12406; EC 2.7.1.40]
- GCK (114202278): glucokinase isoform X1 [K12407; EC 2.7.1.2]
- RFX6 (114219455): regulatory factor X 6 [K19521]

The pathway described above: Maturity onset diabetes of the young - Eumetopias jubatus (Steller sea lion)
KEGG pathway eju04950
Class: Human Diseases > Endocrine and metabolic disease
